MapMan bin: RNA biosynthesis > DNA-dependent RNA polymerase (Pol) complexes > Pol I-V shared regulatory components > subunit 3
Species: Acer truncatum
Database: MapMan bin assignment (PLAZA 5.0)
Identifier: 15.1.6.1
Parent bin: RNA biosynthesis > DNA-dependent RNA polymerase (Pol) complexes > Pol I-V shared regulatory components

Genes assigned to this bin (2):
- Atru.chr5.2594
- Atru.chr9.455
